# Glutathione metabolism - Enterobacter ludwigii EcWSU1
KEGG pathway eec00480
Organism: Enterobacter ludwigii EcWSU1 (Prokaryotes > Bacteria > Enterobacteria > Enterobacter)
The steps and any description are KEGG's general ones. This genome's genes are matched to them by orthology.
Class: Metabolism > Metabolism of other amino acids

## Glutathione biosynthesis, glutamate => glutathione (module M00118, complete in this genome)
(1) L-Glutamate => gamma-L-Glutamyl-L-cysteine. ATP + L-Glutamate + L-Cysteine <=> ADP + Orthophosphate + gamma-L-Glutamyl-L-cysteine (R00894, EC 6.3.2.2). Catalysed by glutamate---cysteine ligase: gshA (EcWSU1_03503); glutamate---cysteine ligase / carboxylate-amine ligase: ybdK (EcWSU1_01074).
(2) gamma-L-Glutamyl-L-cysteine => Glutathione. ATP + gamma-L-Glutamyl-L-cysteine + Glycine <=> ADP + Orthophosphate + Glutathione (R00497, EC 6.3.2.3). Catalysed by glutathione synthase: gshB (EcWSU1_03746).

## Further reactions
5-Oxoproline => L-Glutamate. ATP + 5-Oxoproline + 2 H2O <=> ADP + Orthophosphate + L-Glutamate (R00251, EC 3.5.2.9). Catalysed by 5-oxoprolinase (ATP-hydrolysing) subunit A: ybgL (EcWSU1_01266); 5-oxoprolinase (ATP-hydrolysing) subunit B: ybgJ (EcWSU1_01264); 5-oxoprolinase (ATP-hydrolysing) subunit C: ybgK (EcWSU1_01265).
NADPH + Glutathione disulfide => NADP+ + Glutathione. 2 Glutathione + NADP+ <=> Glutathione disulfide + NADPH + H+ (R00115, EC 1.8.1.7). Catalysed by glutathione reductase (NADPH): gor (EcWSU1_04304).
Glutathione => Glutathione disulfide. Hydrogen peroxide + 2 Glutathione <=> Glutathione disulfide + 2 H2O (R00274, EC 1.11.1.9). Catalysed by glutathione peroxidase: gpo (EcWSU1_01092), btuE (EcWSU1_01818).
Glutathione => Cys-Gly + L-Glutamate. Glutathione + H2O <=> Cys-Gly + L-Glutamate (R00494, EC 3.4.19.13). Catalysed by gamma-glutamyltranspeptidase / glutathione hydrolase: ywrD (EcWSU1_00833), ggt (EcWSU1_04223).
Cys-Gly => Glycine + L-Cysteine. Cys-Gly + H2O <=> L-Cysteine + Glycine (R00899, EC 3.4.11.1, 3.4.11.2, 3.4.11.23, 3.4.13.-). Catalysed by leucyl aminopeptidase: pepA (EcWSU1_03291), pepA (EcWSU1_04018); aminopeptidase N: pepN (EcWSU1_01522); dipeptidase D: pepD (EcWSU1_00847); PepB aminopeptidase: pepB (EcWSU1_03342).
Glutathione + L-Amino acid => (5-L-Glutamyl)-L-amino acid + Cys-Gly. Glutathione + L-Amino acid <=> Cys-Gly + (5-L-Glutamyl)-L-amino acid (R01262, EC 2.3.2.2). Catalysed by gamma-glutamyltranspeptidase / glutathione hydrolase: ywrD, ggt.
Spermidine + Glutathione => Glutathionylspermidine. ATP + Glutathione + Spermidine <=> ADP + Orthophosphate + Glutathionylspermidine (R01917, EC 6.3.1.8). Catalysed by glutathionylspermidine amidase/synthetase: gsp (EcWSU1_03782).
Glutathionylspermidine => Spermidine + Glutathione. Glutathionylspermidine + H2O <=> Glutathione + Spermidine (R01918, EC 3.5.1.78). Catalysed by glutathionylspermidine amidase/synthetase: gsp.
RX + Glutathione => R-S-Glutathione. RX + Glutathione <=> Halide + R-S-Glutathione (R03522, EC 2.5.1.18). Catalysed by glutathione S-transferase: yliJ (EcWSU1_00286), yliJ (EcWSU1_01991), gst (EcWSU1_01920), yliJ (EcWSU1_01394), yfcF (EcWSU1_03180).
R-S-Glutathione => R-S-Cysteinylglycine + L-Glutamate. R-S-Glutathione + H2O <=> R-S-Cysteinylglycine + L-Glutamate (R03916, EC 2.3.2.2). Catalysed by gamma-glutamyltranspeptidase / glutathione hydrolase: ywrD, ggt.
R-S-Cysteinylglycine => S-Substituted L-cysteine + Glycine. R-S-Cysteinylglycine + H2O <=> S-Substituted L-cysteine + Glycine (R04951, EC 3.4.11.1, 3.4.11.2, 3.4.11.23, 3.4.13.-). Catalysed by leucyl aminopeptidase: pepA; aminopeptidase N: pepN; dipeptidase D: pepD; PepB aminopeptidase: pepB.
Glutathione <=> Cys-Gly + 5-Oxoproline (R11861, EC 4.3.2.7). Catalysed by glutathione-specific gamma-glutamylcyclotransferase: chaC (EcWSU1_02629).
NADP+ => NADPH. Isocitrate + NADP+ <=> 2-Oxoglutarate + CO2 + NADPH + H+ (R00267, EC 1.1.1.42). Catalysed by isocitrate dehydrogenase: icd (EcWSU1_01732).
NADP+ => NADPH. 6-Phospho-D-gluconate + NADP+ <=> D-Ribulose 5-phosphate + CO2 + NADPH + H+ (R01528, EC 1.1.1.44). Catalysed by 6-phosphogluconate dehydrogenase: gnd (EcWSU1_02956).
NADP+ => NADPH. beta-D-Glucose 6-phosphate + NADP+ <=> D-Glucono-1,5-lactone 6-phosphate + NADPH + H+ (R02736, EC 1.1.1.363, 1.1.1.49). Catalysed by glucose-6-phosphate 1-dehydrogenase: zwf (EcWSU1_02777).
L-Ornithine => Putrescine. L-Ornithine <=> Putrescine + CO2 (R00670, EC 4.1.1.17). Catalysed by ornithine decarboxylase: speF (EcWSU1_01254), speC (EcWSU1_03774).
Putrescine => Spermidine. S-Adenosylmethioninamine + Putrescine <=> 5'-Methylthioadenosine + Spermidine (R01920, EC 2.5.1.16). Catalysed by spermidine synthase: speE (EcWSU1_00739).
Cadaverine => Aminopropylcadaverine. S-Adenosylmethioninamine + Cadaverine <=> 5'-Methylthioadenosine + Aminopropylcadaverine (R08359, EC 2.5.1.16). Catalysed by spermidine synthase: speE.

## Modules complete in this genome
Glutathione biosynthesis, glutamate => glutathione (M00118)
